EMBL GEMs Thermosinus carboxydivorans Nor1: Central Metabolism
Organism: Thermosinus carboxydivorans Nor1
7 reactions and 10 genes.
The model file names no subsystems; reactions are grouped by the subsystem or pathway that their identifiers have in BiGG, VMH, KEGG or MetaCyc, so a group may be only a fragment of its pathway.

1. Gamma-hydroxybutyrate dehydrogenase (NADPH), EC 1.1.1.-, 1.1.1.
   H+ + NADPH + Succinic semialdehyde <-> Gamma-hydroxybutyrate + NADP+  (cytosol)

2. 3-oxoacid CoA-transferase (Succinyl-CoA: 4-hydroxybutanoate)
   Gamma-hydroxybutyrate + Succinyl-CoA <-> Succinate + 4-Hydroxybutanoyl-CoA  (cytosol)

3. Isobutyryl-CoA mutase, EC 5.4.99.13
   Butanoyl-CoA <-> Isobutyryl-CoA  (cytosol)
   Genes: WP_007288795.1 and WP_007288796.1

4. Inositol 2-dehydrogenase, EC 1.1.1.18
   Myo-Inositol + NAD+ -> H+ + NADH + 2-Inosose  (cytosol)
   Genes: WP_007288339.1

5. 2-ketoglutarate ferredoxin oxidoreductase
   2-Oxoglutarate + CoA + Ferredoxin (oxidized form 4:2) -> CO2 + H+ + Succinyl-CoA + Ferredoxin (reduced form 4:2)  (cytosol)
   Genes: WP_007288236.1 and WP_007288237.1 and WP_007290128.1 and WP_040682894.1

6. 3-oxoacid CoA-transferase (Succinyl-CoA: acetoacetate), EC 2.8.3.5
   Acetoacetate + Succinyl-CoA -> Acetoacetyl-CoA + Succinate  (cytosol)
   Genes: WP_007288541.1 or WP_007288941.1 or (WP_007288541.1 and WP_007288941.1)

7. Vinylacetyl-CoA Delta-isomerase, EC 5.3.3.3
   Vinylacetyl-CoA <-> Crotonoyl-CoA  (cytosol)
   Genes: WP_007289972.1

Genes: WP_007288795.1, WP_007288796.1, WP_007288339.1, WP_007288541.1, WP_007288941.1, WP_007288236.1, WP_007288237.1, WP_007290128.1, WP_040682894.1, WP_007289972.1